Tetrahydrofolate interconversion in Paraclostridium bifermentans

Class: One-carbon metabolism. Proteins placed by automatic annotation (unreviewed entries).

Member: glycine hydroxymethyltransferase (EC 2.1.2.1). Genes: glyA (D4A35_13465, A0A5P3XHT1)
  (6R)-5,10-methylene-5,6,7,8-tetrahydrofolate + glycine + H2O = (6S)-5,6,7,8-tetrahydrofolate + L-serine [RHEA:15481]
Member: methylenetetrahydrofolate reductase (NADH) (EC 1.5.1.54); methylenetetrahydrofolate reductase [NAD(P)H] (EC 1.5.1.20). Genes: D4A35_13075 (A0A5P3XHD2)
  (6S)-5-methyl-5,6,7,8-tetrahydrofolate + NAD(+) = (6R)-5,10-methylene-5,6,7,8-tetrahydrofolate + NADH + H(+) [RHEA:19821]
Member: formate--tetrahydrofolate ligase (EC 6.3.4.3). Genes: fhs (D4A35_13055, A0A5P3XHC1)
  (6S)-5,6,7,8-tetrahydrofolate + formate + ATP = (6R)-10-formyltetrahydrofolate + ADP + phosphate [RHEA:20221]
Member: methylenetetrahydrofolate dehydrogenase (NADP(+)) (EC 1.5.1.5); methenyltetrahydrofolate cyclohydrolase (EC 3.5.4.9). Genes: folD (D4A35_13065, A0A1X2JGH0)
  (6R)-5,10-methylene-5,6,7,8-tetrahydrofolate + NADP(+) = (6R)-5,10-methenyltetrahydrofolate + NADPH [RHEA:22812]
  (6R)-5,10-methenyltetrahydrofolate + H2O = (6R)-10-formyltetrahydrofolate + H(+) [RHEA:23700]
